Isoleucine, leucine, valine biosynthesis in Limnochorda pilosa HC45

Genome GCF_001544015.1 (Other_Bacillota); 9 of 11 orthologous groups present.

- IlvB, Acetolactate synthase large subunit (COG0028; EC 2.2.1.6): LIP_RS05795 (WP_082725926.1, 613 aa), LIP_RS06400 (WP_068135803.1, 604 aa), LIP_RS11275 (WP_068138361.1, 576 aa)
- IlvH, Acetolactate synthase small subunit (COG0440; EC 2.2.1.6): LIP_RS05800 (WP_068135524.1, 173 aa)
- IlvC, Ketol-acid reductoisomerase (COG0059; EC 1.1.1.86): LIP_RS05805 (WP_068135529.1, 335 aa)
- IlvD, Dihydroxyacid dehydratase (COG0129; EC 4.2.1.9): LIP_RS05790 (WP_068141615.1, 557 aa)
- LeuA, Isopropylmalate synthase (COG0119; EC 2.3.3.13): LIP_RS05815 (WP_198409748.1, 563 aa), LIP_RS05825 (WP_068135537.1, 540 aa), LIP_RS10180 (WP_068137721.1, 347 aa)
- LeuC, 3-isopropylmalate dehydratase large subunit (COG0065; EC 4.2.1.33): LIP_RS00065 (WP_068132678.1, 475 aa), LIP_RS10260 (WP_068137770.1, 415 aa)
- LeuD, 3-isopropylmalate dehydratase small subunit (COG0066; EC 4.2.1.33): LIP_RS00070 (WP_068132681.1, 197 aa), LIP_RS10255 (WP_068137767.1, 178 aa)
- IlvE, Branched-chain amino acid aminotransferase (COG0115; EC 2.6.1.42): LIP_RS05460 (WP_198409741.1, 294 aa), LIP_RS14145 (WP_068142087.1, 282 aa), LIP_RS15945 (WP_068140621.1, 294 aa)
- AspB, Alanine aminotransferase (COG0436; EC 2.6.1.2): LIP_RS01270 (WP_068133278.1, 390 aa), LIP_RS01485 (WP_068133385.1, 399 aa), LIP_RS01870 (WP_068141355.1, 390 aa), LIP_RS03650 (WP_068134482.1, 388 aa), LIP_RS08080 (WP_068136644.1, 389 aa), LIP_RS09385 (WP_068137280.1, 386 aa), LIP_RS13295 (WP_068139337.1, 407 aa), LIP_RS14055 (WP_068139741.1, 398 aa)
Not found in this genome: IlvA (COG1171), TyrB (COG1448)
